Glutamine biosynthesis in Brevibacillus brevis NBRC 100599

Genome GCF_000010165.1 (Bacilli); 6 of 6 orthologous groups present.

- GdhA, Glutamate dehydrogenase (COG0334; EC 1.4.1.2;EC 1.4.1.4): BBR47_RS04610 (WP_012684590.1, 419 aa), BBR47_RS12100 (WP_012686061.1, 363 aa), BBR47_RS12425 (WP_007723992.1, 429 aa)
  L-glutamate + NAD(+) + H2O = 2-oxoglutarate + NH4(+) + NADH + H(+); L-glutamate + NADP(+) + H2O = 2-oxoglutarate + NH4(+) + NADPH + H(+)
- GlnA, Glutamine synthetase (COG0174; EC 6.3.1.2): BBR47_RS16860 (WP_015891640.1, 444 aa), BBR47_RS24625 (WP_041749635.1, 472 aa)
  L-glutamate + NH4(+) + ATP = L-glutamine + ADP + phosphate + H(+)
- GltB1, Glutamate synthase domain 1 (COG0067; EC 1.4.1.13): BBR47_RS13855 (WP_015891023.1, 1537 aa)
  2 L-glutamate + NADP(+) = L-glutamine + 2-oxoglutarate + NADPH + H(+)
- GltB2, Glutamate synthase domain 2 (COG0069; EC 1.4.1.13): BBR47_RS06515 (WP_012684956.1, 524 aa), BBR47_RS13855 (WP_015891023.1, 1537 aa), BBR47_RS15125 (WP_015891279.1, 492 aa), BBR47_RS15590 (WP_015891378.1, 470 aa)
  2 L-glutamate + NADP(+) = L-glutamine + 2-oxoglutarate + NADPH + H(+)
- GltB3, Glutamate synthase domain 3 (COG0070; EC 1.4.1.13): BBR47_RS13855 (WP_015891023.1, 1537 aa)
  2 L-glutamate + NADP(+) = L-glutamine + 2-oxoglutarate + NADPH + H(+)
- GltD, NADPH-dependent glutamate synthase small chain (COG0493; EC 1.4.1.13): BBR47_RS16320 (WP_015891529.1, 448 aa), BBR47_RS20295 (WP_015892308.1, 667 aa)
  2 L-glutamate + NADP(+) = L-glutamine + 2-oxoglutarate + NADPH + H(+)
